Organism: Streptomyces broussonetiae. Proteins placed by automatic annotation (unreviewed entries).

Sub-pathway: L-homoserine from L-aspartate
Step 1 of 3: aspartate kinase (EC 2.7.2.4). Genes: GQF42_24090 (A0A6I6N5N9)
  L-aspartate + ATP = 4-phospho-L-aspartate + ADP [RHEA:23776]
Step 2 of 3: aspartate-semialdehyde dehydrogenase (EC 1.2.1.11). Genes: asd (GQF42_16935, A0A6I6N024), asd (GQF42_24095, A0A6I6N7T0)
  L-aspartate 4-semialdehyde + phosphate + NADP(+) = 4-phospho-L-aspartate + NADPH + H(+) [RHEA:24284]
Step 3 of 3: homoserine dehydrogenase (EC 1.1.1.3). Genes: GQF42_29285 (A0A6I6NEQ2)
  L-homoserine + NAD(+) = L-aspartate 4-semialdehyde + NADH + H(+) [RHEA:15757]
  L-homoserine + NADP(+) = L-aspartate 4-semialdehyde + NADPH + H(+) [RHEA:15761]

Sub-pathway: L-methionine from L-homocysteine (MetH route)
Step 1 of 1: methionine synthase (EC 2.1.1.13). Genes: metH (GQF42_10955, A0A6I6N147)
  (6S)-5-methyl-5,6,7,8-tetrahydrofolate + L-homocysteine = (6S)-5,6,7,8-tetrahydrofolate + L-methionine [RHEA:11172]

Sub-pathway: O-acetyl-L-homoserine from L-homoserine
Step 1 of 1: homoserine O-acetyltransferase (EC 2.3.1.31). Genes: metXA (GQF42_38235, A0A6I6NA83)
  L-homoserine + acetyl-CoA = O-acetyl-L-homoserine + CoA [RHEA:13701]

Pathway: L-methionine biosynthesis via de novo pathway (amino-acid biosynthesis) in Streptomyces broussonetiae.
